One subsystem of EMBL GEMs Caldilinea aerophila DSM 14535 NBRC 104270, a genome-scale metabolic model of Caldilinea aerophila DSM 14535 NBRC 104270: 41 reactions and 1 gene.
The model file names no subsystems; reactions are grouped by the subsystem or pathway that their identifiers have in BiGG, VMH, KEGG or MetaCyc, so a group may be only a fragment of its pathway.

1. 4-hydroxy-benzyl alcohol transport via diffusion (extracellular to periplasm)
   4-Hydroxy-benzyl alcohol [extracellular space] ⇌ 4-Hydroxy-benzyl alcohol [periplasm]

2. D-alanyl-D-alanine (DalaDala) transport via diffusion (extracellular to periplasm)
   D-Alanyl-D-alanine [extracellular space] ⇌ D-Alanyl-D-alanine [periplasm]

3. GlcNAc-anhMurNAc transport via diffusion (extracellular to periplasm)
   N-Acetyl-D-glucosamine(anhydrous)N-Acetylmuramic acid [extracellular space] ⇌ N-Acetyl-D-glucosamine(anhydrous)N-Acetylmuramic acid [periplasm]

4. L-arginine transport via diffusion (extracellular to periplasm)
   L-Arginine [extracellular space] ⇌ L-Arginine [periplasm]

5. Arsenite transport via diffusion (extracellular to periplasm)
   Arsenite [extracellular space] ⇌ Arsenite [periplasm]

6. L-aspartate transport via diffusion (extracellular to periplasm)
   L-Aspartate [extracellular space] ⇌ L-Aspartate [periplasm]

7. Cadmium (Cd+2) transport via diffusion (extracellular to periplasm)
   Cadmium [extracellular space] ⇌ Cadmium [periplasm]

8. Copper (Cu+1) transport via diffusion (extracellular to periplasm)
   Cu+ [extracellular space] ⇌ Cu+ [periplasm]

9. L-cysteine transport via diffusion (extracellular to periplasm)
   L-Cysteine [extracellular space] ⇌ L-Cysteine [periplasm]

10. D-arabinose transport via diffusion (extracellular to periplasm)
   D Arabinose [extracellular space] ⇌ D Arabinose [periplasm]
   Genes: WP_014434423.1

11. Decanoate transport via diffusion (extracellular to periplasm)
   Decanoate (n-C10:0) [extracellular space] ⇌ Decanoate (n-C10:0) [periplasm]

12. Iron (III) transport via diffusion (extracellular to periplasm)
   Fe3+ [extracellular space] ⇌ Fe3+ [periplasm]

13. D-fructose transport via diffusion (extracellular to periplasm)
   D-Fructose [extracellular space] ⇌ D-Fructose [periplasm]

14. D-fructuronate transport via diffusion (extracellular)
   D-Fructuronate [extracellular space] ⇌ D-Fructuronate [periplasm]

15. L-galactonate transport via diffusion (extracellular to periplasm)
   L-Galactonate [extracellular space] ⇌ L-Galactonate [periplasm]

16. D-gluconate transport via diffusion (extracellular to periplasm)
   D-Gluconate [extracellular space] ⇌ D-Gluconate [periplasm]

17. Glucose transport via diffusion (extracellular to periplasm)
   D-Glucose [extracellular space] ⇌ D-Glucose [periplasm]

18. D-glucuronat transport via diffusion (extracellular to periplasm)
   D-Glucuronate [extracellular space] ⇌ D-Glucuronate [periplasm]

19. Glycolate transport via diffusion (extracellular to periplasm)
   Glycolate [extracellular space] ⇌ Glycolate [periplasm]

20. H2O transport via diffusion (extracellular to periplasm)
   H2O [extracellular space] ⇌ H2O [periplasm]
   Genes: none (spontaneous)

21. H2s transport via diffusion (extracellular to periplasm)
   Hydrogen sulfide [extracellular space] ⇌ Hydrogen sulfide [periplasm]

22. Hexanoate transport via diffusion (extracellular to periplasm)
   Hexanoate (n-C6:0) [extracellular space] ⇌ Hexanoate (n-C6:0) [periplasm]

23. L-isoleucine transport via diffusion (extracellular to periplasm)
   L-Isoleucine [extracellular space] ⇌ L-Isoleucine [periplasm]

24. L-lysine transport via diffusion (extracellular to periplasm)
   L-Lysine [extracellular space] ⇌ L-Lysine [periplasm]

25. Magnesium (Mg+2) transport via diffusion (extracellular to periplasm)
   Magnesium [extracellular space] ⇌ Magnesium [periplasm]

26. Ammonia transport via diffusion (extracellular to periplasm)
   Ammonium [extracellular space] ⇌ Ammonium [periplasm]
   Genes: none (spontaneous)

27. Nitrite transport via diffusion (extracellular to periplasm)
   Nitrite [extracellular space] ⇌ Nitrite [periplasm]

28. Octanoate transport via diffusion (extracellular to periplasm)
   Octanoate (n-C8:0) [extracellular space] ⇌ Octanoate (n-C8:0) [periplasm]

29. Phosphate transport via diffusion (extracellular to periplasm)
   Phosphate [extracellular space] ⇌ Phosphate [periplasm]

30. Propionate transport via diffusion
   Propionate (n-C3:0) [extracellular space] ⇌ Propionate (n-C3:0) [periplasm]

31. L-Prolinylglycine transport via diffusion (extracellular to periplasm)
   L-Prolinylglycine [extracellular space] ⇌ L-Prolinylglycine [periplasm]

32. L-proline transport via diffusion (extracellular to periplasm)
   L-Proline [extracellular space] ⇌ L-Proline [periplasm]

33. Putrescine transport via diffusion (extracellular to periplasm)
   Putrescine [extracellular space] ⇌ Putrescine [periplasm]

34. Raffinose transport transport via diffusion extracellular to periplasm
   Raffinose [extracellular space] ⇌ Raffinose [periplasm]
   Genes: WP_014434423.1

35. Ribose transport via diffusion (extracellular to periplasm)
   D-Ribose [extracellular space] ⇌ D-Ribose [periplasm]

36. Sulfite transport via diffusion (extracellular to periplasm)
   Sulfite [extracellular space] ⇌ Sulfite [periplasm]

37. Sulfate transport via diffusion (extracellular to periplasm)
   Sulfate [extracellular space] ⇌ Sulfate [periplasm]

38. Spermidine transport via diffusion (extracellular to periplasm)
   Spermidine [extracellular space] ⇌ Spermidine [periplasm]

39. Taurine transport via diffusion (extracellular to periplasm)
   Taurine [extracellular space] ⇌ Taurine [periplasm]

40. Tetrathionate transport via diffusion extracellular to periplasm
   Tetrathionate [extracellular space] ⇌ Tetrathionate [periplasm]

41. Zinc (Zn+2) transport via diffusion (extracellular to periplasm)
   Zinc [extracellular space] ⇌ Zinc [periplasm]

Subsystem: Transport, Outer Membrane Porin